Pathway: Folate biosynthesis - Arachis duranensis
KEGG pathway adu00790
Organism: Arachis duranensis (Eukaryotes > Plants > Eudicots > Pea family)
The steps and any description are KEGG's general ones. This genome's genes are matched to them by orthology.
Only part of this genome's gene assignments is listed here.
Class: Metabolism > Metabolism of cofactors and vitamins

Tetrahydrofolate biosynthesis, GTP => THF (module M00126, complete in this genome):
Step 1: GTP => Formamidopyrimidine nucleoside triphosphate. GTP + H2O <=> Formamidopyrimidine nucleoside triphosphate (R00428, EC 3.5.4.16). Catalysed by GTP cyclohydrolase IA: 107464629.
Step 2: Formamidopyrimidine nucleoside triphosphate => 2,5-Diaminopyrimidine nucleoside triphosphate. Formamidopyrimidine nucleoside triphosphate + H2O <=> 2,5-Diaminopyrimidine nucleoside triphosphate + Formate (R05046, EC 3.5.4.16). Catalysed by GTP cyclohydrolase IA: 107464629.
Step 3: 2,5-Diaminopyrimidine nucleoside triphosphate <=> 2,5-Diamino-6-(5'-triphosphoryl-3',4'-trihydroxy-2'-oxopentyl)-amino-4-oxopyrimidine (R05048, EC 3.5.4.16). Catalysed by GTP cyclohydrolase IA: 107464629.
Step 4: 2,5-Diamino-6-(5'-triphosphoryl-3',4'-trihydroxy-2'-oxopentyl)-amino-4-oxopyrimidine => 7,8-Dihydroneopterin 3'-triphosphate. 7,8-Dihydroneopterin 3'-triphosphate + H2O <=> 2,5-Diamino-6-(5'-triphosphoryl-3',4'-trihydroxy-2'-oxopentyl)-amino-4-oxopyrimidine (R04639, EC 3.5.4.16). Catalysed by GTP cyclohydrolase IA: 107464629.
Step 5: 7,8-Dihydroneopterin 3'-triphosphate => Dihydroneopterin phosphate. Reaction R04638.
Step 6: Dihydroneopterin phosphate => 7,8-Dihydroneopterin. Reaction R04621.
  Alternative to steps 5-6: 7,8-Dihydroneopterin 3'-triphosphate => 7,8-Dihydroneopterin. 7,8-Dihydroneopterin 3'-triphosphate + 3 H2O <=> 7,8-Dihydroneopterin + 3 Orthophosphate (R04620, EC 3.1.3.1). Catalysed by alkaline phosphatase D: 107496790.
Step 7: 7,8-Dihydroneopterin => 6-(Hydroxymethyl)-7,8-dihydropterin. 7,8-Dihydroneopterin <=> Glycolaldehyde + 6-(Hydroxymethyl)-7,8-dihydropterin (R03504, EC 4.1.2.25). Catalysed by 7,8-dihydroneopterin aldolase/epimerase/oxygenase: 107471336, 127739557.
Step 8: 6-(Hydroxymethyl)-7,8-dihydropterin => 6-Hydroxymethyl-7,8-dihydropterin diphosphate. ATP + 6-(Hydroxymethyl)-7,8-dihydropterin <=> AMP + 6-Hydroxymethyl-7,8-dihydropterin diphosphate (R03503, EC 2.7.6.3). Catalysed by 2-amino-4-hydroxy-6-hydroxymethyldihydropteridine diphosphokinase / dihydropteroate synthase: 107459818, 107494290.
Step 9: From the product of step 7: 6-(Hydroxymethyl)-7,8-dihydropterin => Dihydropteroate. 6-(Hydroxymethyl)-7,8-dihydropterin + 4-Aminobenzoate <=> Dihydropteroate + H2O (R03066, EC 2.5.1.15). Catalysed by 2-amino-4-hydroxy-6-hydroxymethyldihydropteridine diphosphokinase / dihydropteroate synthase: 107459818, 107494290.
Step 10: From the product of step 8: 6-Hydroxymethyl-7,8-dihydropterin diphosphate => Dihydropteroate. 6-Hydroxymethyl-7,8-dihydropterin diphosphate + 4-Aminobenzoate <=> Diphosphate + Dihydropteroate (R03067, EC 2.5.1.15). Catalysed by 2-amino-4-hydroxy-6-hydroxymethyldihydropteridine diphosphokinase / dihydropteroate synthase: 107459818, 107494290.
Step 11: Dihydropteroate => Dihydrofolate. ATP + Dihydropteroate + L-Glutamate <=> ADP + Orthophosphate + Dihydrofolate (R02237, EC 6.3.2.12, 6.3.2.17). Catalysed by folylpolyglutamate synthase: 107457750, 107480877; dihydrofolate synthase: 107495163.
Step 12: Dihydrofolate <=> Tetrahydrofolate. Tetrahydrofolate + NAD+ <=> Dihydrofolate + NADH + H+ (R00936, EC 1.5.1.3). Catalysed by dihydrofolate reductase / thymidylate synthase: 107460028, 107471889, 107476648. Alternatively: Tetrahydrofolate + NADP+ <=> Dihydrofolate + NADPH + H+ (R00939, EC 1.5.1.3). Catalysed by dihydrofolate reductase / thymidylate synthase: 107460028, 107471889, 107476648.

Molybdenum cofactor biosynthesis, GTP => molybdenum cofactor (module M00880, complete in this genome):
Step 1: GTP => (8S)-3',8-Cyclo-7,8-dihydroguanosine 5'-triphosphate. GTP + S-Adenosyl-L-methionine + Reduced acceptor <=> (8S)-3',8-Cyclo-7,8-dihydroguanosine 5'-triphosphate + 5'-Deoxyadenosine + L-Methionine + Acceptor (R09394, EC 4.1.99.22). Catalysed by GTP 3',8-cyclase: 107483769, 107484554.
Step 2: (8S)-3',8-Cyclo-7,8-dihydroguanosine 5'-triphosphate => Precursor Z. (8S)-3',8-Cyclo-7,8-dihydroguanosine 5'-triphosphate + H2O <=> Precursor Z + Diphosphate (R11372, EC 4.6.1.17). Catalysed by cyclic pyranopterin monophosphate synthase: 107467591.
Step 3: Precursor Z => Molybdopterin. Precursor Z + 2 Thiocarboxy-[sulfur-carrier protein] <=> Molybdopterin + 2 Sulfur-carrier protein (R09395, EC 2.8.1.12). Catalysed by molybdopterin synthase catalytic subunit: 107463069.
Step 4: Molybdopterin => Adenylated molybdopterin. ATP + Molybdopterin <=> Diphosphate + Adenylated molybdopterin (R09726, EC 2.7.7.75). Catalysed by gephyrin: 107496727.
Step 5: Adenylated molybdopterin => Molybdoenzyme molybdenum cofactor. Adenylated molybdopterin + Molybdate <=> Molybdoenzyme molybdenum cofactor + AMP + H2O (R09735, EC 2.10.1.1). Catalysed by gephyrin: 107496727.

Further reactions:
  GTP => 2,5-Diamino-6-(5-phospho-D-ribosylamino)pyrimidin-4(3H)-one. GTP + 4 H2O <=> Formate + 2,5-Diamino-6-(5-phospho-D-ribosylamino)pyrimidin-4(3H)-one + 2 Orthophosphate (R00425, EC 3.5.4.25). Catalysed by 3,4-dihydroxy 2-butanone 4-phosphate synthase / GTP cyclohydrolase II: 107461607, 107468649, 107480495, 107482491.
  7,8-Dihydroneopterin => 7,8-Dihydroxanthopterin. 7,8-Dihydroneopterin + Oxygen <=> 7,8-Dihydroxanthopterin + Formate + Glycolaldehyde (R11037, EC 1.13.11.81). Catalysed by 7,8-dihydroneopterin aldolase/epimerase/oxygenase: 107471336, 127739557.
  7,8-Dihydroneopterin <=> 7,8-Dihydromonapterin (R11073, EC 5.1.99.8). Catalysed by 7,8-dihydroneopterin aldolase/epimerase/oxygenase: 107471336, 127739557.
  Dihydrofolate <=> Folate. Dihydrofolate + NAD+ <=> Folate + NADH + H+ (R02235, EC 1.5.1.3). Catalysed by dihydrofolate reductase / thymidylate synthase: 107460028, 107471889, 107476648.
  Folate => Tetrahydrofolate. Tetrahydrofolate + 2 NAD+ <=> Folate + 2 NADH + 2 H+ (R00937, EC 1.5.1.3). Catalysed by dihydrofolate reductase / thymidylate synthase: 107460028, 107471889, 107476648.
  Tetrahydrofolate <=> THF-L-glutamate. ATP + Tetrahydrofolate + L-Glutamate <=> ADP + Orthophosphate + THF-L-glutamate (R00942, EC 6.3.2.17). Catalysed by folylpolyglutamate synthase: 107457750, 107480877.
  Folate => Tetrahydrofolate. Tetrahydrofolate + 2 NADP+ <=> Folate + 2 NADPH + 2 H+ (R00940, EC 1.5.1.3). Catalysed by dihydrofolate reductase / thymidylate synthase: 107460028, 107471889, 107476648.
  Dihydrofolate <=> Folate. Dihydrofolate + NADP+ <=> Folate + NADPH + H+ (R02236, EC 1.5.1.3). Catalysed by dihydrofolate reductase / thymidylate synthase: 107460028, 107471889, 107476648.
  6-Pyruvoyltetrahydropterin => 6-Lactoyl-5,6,7,8-tetrahydropterin. 6-Lactoyl-5,6,7,8-tetrahydropterin + NADP+ <=> 6-Pyruvoyltetrahydropterin + NADPH + H+ (R04285, EC 1.1.1.184). Catalysed by carbonyl reductase 1: 107458870, 107463386, 107480845.
  4a-Hydroxytetrahydrobiopterin => Dihydrobiopterin. 4a-Hydroxytetrahydrobiopterin <=> Dihydrobiopterin + H2O (R04734, EC 4.2.1.96). Catalysed by 4a-hydroxytetrahydrobiopterin dehydratase: 107471531, 107482183.
  Sepiapterin => 7,8-Dihydrobiopterin. 7,8-Dihydrobiopterin + NADP+ <=> Sepiapterin + NADPH + H+ (R02975, EC 1.1.1.184). Catalysed by carbonyl reductase 1: 107458870, 107463386, 107480845.
  Molybdoenzyme molybdenum cofactor => Thio-molybdenum cofactor. Molybdoenzyme molybdenum cofactor + L-Cysteine + Reduced acceptor + H+ <=> Thio-molybdenum cofactor + L-Alanine + H2O + Acceptor (R11583, EC 2.8.1.9). Catalysed by molybdenum cofactor sulfurtransferase: 107470927.
  Chorismate => 4-Amino-4-deoxychorismate. Chorismate + L-Glutamine <=> 4-Amino-4-deoxychorismate + L-Glutamate (R01716, EC 2.6.1.85). Catalysed by para-aminobenzoate synthetase: 107467922, 107477869.
  4-Amino-4-deoxychorismate => 4-Aminobenzoate. 4-Amino-4-deoxychorismate <=> 4-Aminobenzoate + Pyruvate (R05553, EC 4.1.3.38). Catalysed by 4-amino-4-deoxychorismate lyase: 107462621, 107495173.
  THF-polyglutamate <=> THF-polyglutamate. ATP + THF-polyglutamate(n) + L-Glutamate <=> ADP + Orthophosphate + THF-polyglutamate(n+1) (R04241, EC 6.3.2.17). Catalysed by folylpolyglutamate synthase: 107457750, 107480877.
  THF-polyglutamate => Tetrahydrofolate. THF-polyglutamate + (n-1) H2O <=> Tetrahydrofolate + (n-1) L-Glutamate (R04242, EC 3.4.19.9). Catalysed by gamma-glutamyl hydrolase: 107459833.

Modules complete in this genome:
  Tetrahydrofolate biosynthesis, GTP => THF (M00126)
  Molybdenum cofactor biosynthesis, GTP => molybdenum cofactor (M00880)
